Organism: Capsicum annuum
Source: CannuumCyc enzyme list, placed on PMN pathways by enzyme name (computationally predicted pathway/genome database)

Reaction steps:
1. ATP + L-aspartate + ammonium => diphosphate + AMP + L-asparagine + H+ (EC 6.3.1.1)
   enzyme: asparagine synthetase, encoded by CA12g09890, CA11g03460, CA06g10030

Genes (3): CA12g09890, CA11g03460, CA06g10030

Pathway name: L-asparagine biosynthesis II

Identifier: ASPARAGINESYN-PWY
Synonyms: L-asparagine - L-aspartate pathway
Pathway class: L-asparagine Biosynthesis
Part of: superpathway of L-asparagine biosynthesis
Evidence in the reference record: experimental
